UTP and CTP dephosphorylation I

Organism: Volvox carteri
Source: VcarteriCyc enzyme list, placed on PMN pathways by enzyme name (computationally predicted pathway/genome database)

Identifier: PWY-7185
Synonyms: pyrimidine nucleotides dephosphorylation
Pathway class: UTP and CTP Dephosphorylation
Linked pathways: UTP -> superpathway of pyrimidine ribonucleotides de novo biosynthesis
Evidence in the reference record: computational

Summary (from the reference record of this pathway):
General Background The de novo pathway of pyrimidine nucleotide synthesis produces only the uridine ribonucleotide UMP. All other ribo- and deoxyribonucleotides have to be derived from that nucleotide. Neither UMP nor UDP can be directly converted to CMP or CDP, respectively. The only uridine-based nucleotide that can be converted to a cytidine-based nucleotide is the triphosphate form UTP. Thus the conversion of uridine-based nucleotides to cytidine-based nucleotides involves the phosphorylation of the de novo-synthesized UMP to UTP and its conversion to CTP (see UTP and CTP de novo biosynthesis). Since the mono- and diphosphate forms are essential for protein and lipid glycosylation reactions (for example, in compounds such as CDP-glycerol and CMP-3-deoxy-β-D-manno-octulosonate), nucleotide triphosphates need to be dephosphorylated to the mono- and diphosphate forms. There are many enzymes that catalyze phosphorylation, dephosphorylation, and amination of pyrimidine nucleotides, and these enzymes are often restricted to specific taxonomic groups. Thus, several pathway variants exist in MetaCyc to describe these transformations. About This Pathway This pathway is predicted to occur only in eukaryotes and thermophilic bacteria and archaea, since one of its key enzymes, EC 3.6.1.15, nucleoside-triphosphatase, is not present in mesophilic bacteria (note that in this pathway display, the reactions of this enzyme are actually labeled as [EC 3.6.1.5]). This enzyme removes the terminal phosphate group from nucleoside triphosphates, generating the corresponding diphophates. Even though the enzymes EC 6.3.4.2, CTP synthase (glutamine hydrolysing), CTP synthase, and EC 3.1.3.5, 5′-nucleotidase, 5′-nucleotidase, have not been studied in plants at this time, they are predicted to function in them [PMID 16669783].

Steps:
1. 2 H2O + UTP => 2 H+ + 2 phosphate + UMP (EC 3.6.1.5; RXN-12199)
   no enzyme is linked to this step in the database
2. UMP + H2O => uridine + phosphate (EC 3.1.3.5; RXN-14025)
   no enzyme is linked to this step in the database
3. 2 H2O + CTP => 2 H+ + 2 phosphate + CMP (EC 3.6.1.5; RXN-12200)
   no enzyme is linked to this step in the database
4. CMP + H2O => cytidine + phosphate (EC 3.1.3.91, 3.1.3.5; RXN-14026)
   no enzyme is linked to this step in the database
5. ATP + UTP + L-glutamine + H2O => 2 H+ + ADP + phosphate + CTP + L-glutamate (EC 6.3.4.2; CTPSYN-RXN)
   enzyme: CTP synthetase, encoded by Vocar.0062s0021

Genes (1): Vocar.0062s0021
